MapMan bin: Enzyme classification
Species: Arabidopsis thaliana
Database: MapMan bin assignment (Mercator4 X4, Ensembl Plants 39)
Identifier: 50
Child terms with annotated genes: Enzyme classification > EC_1 oxidoreductases (392); Enzyme classification > EC_2 transferases (456); Enzyme classification > EC_3 hydrolases (242); Enzyme classification > EC_4 lyases (32); Enzyme classification > EC_5 isomerases (13); Enzyme classification > EC_6 ligases (9)

Enzyme classification > EC_1 oxidoreductases (392):
AT1G30730, AT3G61035, CYP705A18, CYP71B38, CYP71B19, AT2G29340, AT5G44440, AT1G28030, AT1G21400, CYP89A6, PMSR3, AT5G37940, CYP71B6, sks10, CYP71B5, AT2G30840, SKU5, AT5G34780, CYP71A24, AT1G26420, CYP81D4, CYP71B21, AT3G60290, CYP724A1, AT4G34540,
CYP705A28, AT1G49390, CYP72A15, CYP87A2, CDC25, SAG13, CYP81K2, AT1G18270, CYP71A19, AT1G26410, CYP702A5, AT1G06640, CYP735A2, AT4G16765, PRR1, AT2G45630, AT1G60730, AT3G03080, CYP96A11, CYP96A12, CYP705A24, CYP81G1, CYP89A7, AT1G11770, CYP81D5,
sks18, AT1G26400, CYP705A9, AT1G72590, AT1G07440, AT4G21580, AT4G20840, AT3G11180, HAOX2, CYP716A1, CYP705A23, CYP71B20, CYP710A1, AT5G01050, CYP71A15, ATB2, AT4G20860, CYP708A2, AT5G20550, CYP89A5, CYP71B3, CYP705A12, CYP705A6, AT1G71180, CYP71B22,
AT5G43440, AT5G20400, LAC14, CYP71B4, AT5G61510, AT3G45770, PAO5, CYP76C6, LAC7, CYP705A19, DWF4, CYP71B9, AT1G06645, CYP71A16, PPOX, CYP712A2, DIN11, AT1G07450, CYP706A6, CYP735A1, AT2G24580, ELI3-1, CYP72A9, ALDH22A1, CYP708A1,
AT3G19010, CYP705A32, sks14, CYP71A22, ALDH3F1, AT5G59540, AT1G30740, AT1G59960, AT4G16330, AT1G04350, PMSR1, CYP706A5, CYP78A5, GLY1, AT5G05600, CYP81D6, CYP705A20, AT2G29300, CYP96A13, CYP702A8, GA2OX7, CYP705A3, NQR, CYP704A1, CYP82C2,
CYP702A3, AT4G39830, AT1G30720, CYP708A3, CYP81D3, CYP81H1, CYP71B32, HAOX1, CAD9, GA2OX8, ChlAKR, AT5G21105, CYP76G1, AT1G52800, AT1G60690, CYP71B28, AT5G16980, CYP705A25, AT1G04380, AT1G34575, AT1G30760, CYP709B1, AT4G23340, AT1G75290, CYP81D7,
LAC6, CYP71A25, CYP96A9, TRI, LAC1, AT3G46480, CYP71A26, AT2G29290, AT1G19540, AT5G44390, CYP71B35, CYP705A8, D2HGDH, AT1G01800, AT3G46490, CYP705A21, AT2G29320, CYP705A30, sks9, sks3, AT1G03400, CYP705A27, CYP71A18, AT4G20820, CYP76C1,
CYP71B25, CAD6, AT1G71170, CYP82C4, PRR2, CYP82G1, AT1G01980, AT4G25300, CAD2, AT1G06650, CYP71A27, SKS1, CYP705A22, AT5G21100, CYP71B10, AT2G33630, CYP706A1, CYP72A14, AT4G20830, IDH-IV, AT2G36690, AT1G66540, CAD3, AT4G20800, RFNR2,
CYP94D2, SRX, AT3G59710, AT5G44380, KUOX1, CYP710A4, AT5G44410, AT5G54000, sks16, AT3G50210, MSRA5, AT5G16010, AT1G26390, SDR1, CYP71B14, AT3G61010, AT3G61400, AT2G12190, AT1G06620, CYP705A13, AT5G51030, ALDH3H1, AT5G51310, CYP94D1, CYP82F1,
AT5G36130, AT2G29370, PAD3, CYP71A20, AT5G44360, AT5G17000, CYP71B24, CYP721A1, CYP78A8, 2A6, FLDH, AT5G16960, AT5G38000, CYP76C3, CYP71B17, CYP705A2, CYP710A3, CYP76C2, CYP86C4, AT3G46500, JRG21, CYP79C1, CYP707A2, AT4G22870, AT2G44800,
CYP81D1, AT5G59530, CYP86C2, CYP705A1, AT2G16530, LAC13, CYP71A23, OPR1, SDR2, AT2G29150, AT3G47190, CYP71B13, AT1G17010, CYP89A3, ALDH3I1, AT2G30670, CYP71B31, sks15, CYP78A7, CYP706A7, AER, AT1G17990, AT3G32047, CYP96A3, AT1G18020,
LAC8, CYP78A9, TT10, CYP89A2, CYP72A8, AT1G60750, CYP71A21, AT1G09400, AT2G29360, CYP710A2, CYP72A11, CYP71B2, CYP76C7, CYP705A33, CYP705A4, CYP96A10, AT1G10810, ALDH2B7, AT5G58660, AT1G59950, AKR4C10, CYP71B36, AT5G01670, CYP702A1, GAPC2,
CYP86C1, sks7, HPR3, CYP705A15, CYP96A1, HEMG2, CYP78A10, CYP71B29, CYP79C2, AT4G25310, AT1G52820, sks13, CYP72A13, CYP71B12, AT5G09300, CYP722A1, CYP71B7, CYP79A4P, AT5G44400, CYP86C3, AT1G75300, CYP72A10, AT1G30710, AT1G26380, CYP71B16,
AT3G59845, CYP706A2, CYP702A2, CYP715A1, CYP81K1, AT3G44970, CYP76C4, CYP71B30P, AT1G78550, CYP712A1, CYP71A14, AT1G60680, sks8, AT2G29310, AT1G65560, CYP709B3, RFNR1, CYP718, CYP78A6, FDH, CYP702A6, ALDH7B4, GOX3, CYP706A4, SKS2,
CYP71B26, CYP72A7, ATR2, CYP96A8, CYP71B34, CYP76C5, CYP71B37, AT2G38240, AT1G79870, cICDH, AT5G37980, MEE23, CYP96A2, AT3G49630, AKR4C8, CYP71A12, CYP81D8, CYP71B11, CYP81D2, AT5G43450, CYP709B2, CYP96A5, PMSR2, AT2G34810, AT5G61830,
CYP71B8, AT5G12270, CYP81D11, CYP705A5, LOX5, AT1G35190, ATR1, CYP706A3, CYP82C3, AKR4C11, AT3G19000, CYP96A4, AT1G26320, ICDH, AT1G30700, CYP71A13, CYP71B23

Enzyme classification > EC_2 transferases (456):
NADK2, CDKB1;2, MEKK3, AT1G61050, XTH3, AT5G58520, AT3G46355, RLK4, PERK15, AT1G51830, AT3G47170, AT4G32000, AT5G38100, AT5G66430, AT5G12890, UGT73D1, AT1G05700, DES1, AT1G28390, FRK1, AT5G38240, AT5G38780, AT2G44530, AT2G14510, UGT73B2,
AT2G35390, AT1G66460, AT3G21450, XTH20, UGT85A4, AT5G53810, AT2G28990, AT2G34290, AT3G45080, UGT84B2, IAMT1, AT2G29000, AT2G22590, IGMT5, AT1G04210, AT2G38152, PIP5K9, ERA1, AT1G49100, UGT76B1, ITPK4, AT3G56330, AT2G18530, AT3G57700, TPS7,
PXMT1, AT5G57565, AT4G19900, AT3G46410, AT2G16790, AT3G46690, UGT75B1, AT4G20450, AT2G02780, AT1G51810, CRK, AT5G05880, AT3G21340, AP4.3A, CCoAOMT1, AT1G64920, AACT1, XTH5, PRS2, AT5G07140, AT5G14860, AT5G17540, AT2G28590, PIP5K5, GLC,
AT1G36005, BAT1, AT1G65250, AT1G51620, MEE39, CIPK21, XTH24, SRF1, AT1G22660, CYSD2, ITPK1, PERK4, AT4G29250, AUR2, ST2B, AT3G30280, AT2G04300, PYD4, AT3G44870, AT4G14090, AT2G14440, AT3G46340, UGT71C2, AT1G66920, AT5G22050,
AT5G16410, UGT76D1, AT3G50270, OASA2, AT1G33030, AT2G23210, XTH11, AT5G01250, AT1G51805, UGT71C4, AT3G58760, AT3G46680, AT2G30150, AT1G59171, UGT76E11, AT1G60890, PIPK10, UGT84B1, PRK4, FAB1A, AT3G46370, XTH21, AT5G60090, XTH18, AT1G03390,
ATMRK1, AT1G78990, IPK1, AT2G36970, AT2G41930, UGT76C1, DOGT1, UGT76E1, AT1G51850, AT5G37950, XTH17, AT2G41920, UGT84A2, AT2G20050, AT5G59680, AT5G27510, AT5G38250, AT2G14060, AT2G43930, ALAAT2, AT2G41910, AT4G36470, UGT85A5, AT3G45670, AT1G61430,
PRMT7, AT3G46400, AT5G57840, AT2G42550, UGT85A3, CYSC1, NAMT1, AT2G28970, AT1G04700, AT3G55710, AT1G24420, AT5G39390, AT4G23590, ARCK1, AT5G07080, CORI3, AT3G07670, AT1G59312, AT3G26040, AT1G26970, IPT2, AT4G26460, XTH13, AT1G65190, ST4B,
AT1G12230, XTH29, AT4G29990, AT1G58936, AT3G46420, SPDS1, AT3G55700, AT1G05675, AT1G21245, AT2G18560, AT1G63140, AT4G33770, IPK2BETA, AT5G38020, AT5G05890, UGT75B2, AT5G39080, AT1G07550, AT2G19210, AT4G01595, AT3G02100, AT2G40580, XTH12, AT2G42960, XTH9,
AT1G10400, IGMT2, AT5G65860, AT2G41970, PERK12, AT4G29450, AT1G51820, AT4G27560, AT1G15125, AT3G57830, AT5G04380, UGT76E2, FAMT, RKF1, AT3G63340, XTH4, AT2G25150, AT5G37990, AT1G17230, TPS10, APK1A, AT1G51790, AT1G62900, AT3G57730, AT5G37170,
AT2G40500, UGT73C2, IPT9, CCOAMT, ATTPS6, XTH32, AT1G32910, UGT73C7, dNK, AT3G29720, AT2G39980, AT1G27480, UGT76E12, AT5G53990, AT1G17410, AT5G47980, AT5G49690, AT2G19230, AT5G36160, AT5G25440, AT4G03175, AT3G46140, AT1G27620, UGT71C5, AT4G11900,
IGMT4, AT1G78530, AT3G50280, SUR1, AT3G50290, AT5G18200, AT5G12090, AT2G03750, AT1G67520, AT2G28080, PERK10, AT2G04650, TPS5, AT5G05900, AT5G67150, PIPK11, AT1G77530, AT3G22250, AT2G28960, AT5G27790, CRK20, AT3G51990, IGMT1, AT5G60080, AT5G65550,
AT4G28420, AT1G66910, RK3, FAB1D, AT2G05060, AT3G52990, AT5G37970, AT3G45070, AT4G28410, PIP5K4, XTH19, AT1G51860, AT3G46160, AT2G22930, AT3G57740, ST2A, AT1G51990, UGT71C3, AT3G57750, AT4G35030, UGT88A1, XTH2, TAT3, SUB, AT5G23970,
AT3G45790, AT2G36770, AT1G10900, AT1G79570, FAB1C, RK1, AT1G24430, AT5G38260, PIP5K2, AT4G08170, WAK3, UGT73C6, AT1G66690, UGT71D1, AT1G67470, AT1G29730, CHAT, AT2G40560, CRN, AT5G16900, ST4A, AT1G58643, BIA1, STE14A, AT1G07560,
AT4G35160, AT1G06000, SRF7, CYSD1, UGT73C1, AT3G51210, AT1G31490, IOS1, AT1G51870, AT2G36780, AT5G11400, UGT87A2, AT5G54010, PMAT1, AT2G29710, AT3G21950, AT3G46720, IAGLU, AT5G37790, AT3G29635, XTH14, AT2G42640, RHS6, XTH10, AT3G46700,
UGT85A2, XTH33, AT3G45920, AT3G46650, RK2, TPS8, SNC4, AT1G22100, UGT84A1, PMAT2, AT5G42830, AT5G02890, AT1G48430, UGT71C1, AT3G44610, UGT76C2, AT1G66720, AT1G68040, AT3G29630, AT1G70740, RHS16, AT1G54820, AT4G04632, AT1G01390, AT1G50580,
UGT74D1, ATPI4K ALPHA, AT3G50300, AT2G38150, AGT3, AT4G35150, AT3G52530, MAP3KA, MAPKKK6, IGMT3, emb1067, SOT7, AT3G57770, PIP5K6, AT3G44840, AT3G29680, AT1G80640, XTH15, AT5MAT, NADK1, AT5G59660, AT5G39090, AT1G51910, AT4G26280, CES101,
PI-4KBETA2, EXGT-A3, XTH26, AT3G01310, AT5G47950, AT1G77520, UGT72B3, AT1G64910, UGT84A3, PI-4KBETA1, AT5G59670, PIP5K3, UGT74E2, AT2G27570, AT1G51890, AT4G09500, AT4G36770, AT1G51040, UGT84A4, AT5G59650, AT5G40540, XTH28, AGT2, AT4G13190, AT2G03770,
IPK2a, AT2G18570, SPHK1, AT5G38010, AT4G15390, AT4G27570, ST4C, UGT85A1, FAB1B, AT3G57710, UF3GT, AT5G23170, AT1G66930, AT5G38040, ATSTE14B, RBK1, AT2G16890, AT4G00960, TCH4, GT72B1, PDAT, UGT85A7, AT5G11410, AT3G09020, AT5G41680,
AT3G57720, AT1G67000, AT5G18525, AT5G43690, AT5G15070, AT5G23600

Enzyme classification > EC_3 hydrolases (242):
5PTASE11, 5PTase12, 5PTASE13, 5PTase14, AGAL1, AGAL2, APP1, APY1, AT1G03720, AT1G05650, AT1G05660, AT1G06260, AT1G06550, AT1G10640, AT1G11820, AT1G14230, AT1G14240, AT1G14250, AT1G20380, AT1G23460, AT1G29080, AT1G29090, AT1G29110, AT1G30080, AT1G32860,
AT1G33220, AT1G33700, AT1G44180, AT1G44820, AT1G48100, AT1G56710, AT1G64760, AT1G65570, AT1G71710, AT1G76140, AT1G77780, AT1G77790, AT1G80140, AT1G80170, AT2G01630, AT2G01900, AT2G02970, AT2G16230, AT2G19440, AT2G22160, AT2G26600, AT2G27420, AT2G27500, AT2G34080, AT2G37440,
AT2G39640, AT2G43860, AT2G43880, AT2G43890, AT2G45500, AT3G03010, AT3G04010, AT3G05350, AT3G06770, AT3G07820, AT3G07830, AT3G07840, AT3G07850, AT3G10350, AT3G13560, AT3G14040, AT3G15720, AT3G16850, AT3G19390, AT3G19400, AT3G23770, AT3G24180, AT3G24360, AT3G26720, AT3G43960,
AT3G46570, AT3G47000, AT3G47010, AT3G47040, AT3G47050, AT3G48950, AT3G49340, AT3G55430, AT3G55780, AT3G56310, AT3G57790, AT3G59850, AT3G60340, AT3G60510, AT3G61490, AT3G61810, AT3G62110, AT3G62710, AT3G63240, AT4G00590, AT4G01890, AT4G10060, AT4G11310, AT4G11320, AT4G13720,
AT4G15165, AT4G16260, AT4G17470, AT4G17480, AT4G17483, AT4G18180, AT4G18340, AT4G19180, AT4G19720, AT4G19730, AT4G19740, AT4G19750, AT4G19760, AT4G19770, AT4G19800, AT4G19820, AT4G23500, AT4G23520, AT4G23820, AT4G24730, AT4G26830, AT4G29360, AT4G29530, AT4G31810, AT4G32370,
AT4G32375, AT4G32380, AT4G32900, AT4G33440, AT4G34480, AT4G35670, AT5G03370, AT5G04885, AT5G04980, AT5G11720, AT5G13980, AT5G14650, AT5G17080, AT5G17140, AT5G17200, AT5G18220, AT5G20390, AT5G20560, AT5G20870, AT5G20940, AT5G20950, AT5G24318, AT5G27530, AT5G39910, AT5G41870,
AT5G42720, AT5G44830, AT5G44840, AT5G47330, AT5G47340, AT5G47350, AT5G48140, AT5G49215, AT5G49900, AT5G55180, AT5G60730, AT5G61540, AT5G64380, AT5G64790, AT5G66150, AT5G67460, ATA27, BETAG4, BG1, BG3, BG5, BGL2, BGLU1, BGLU10, BGLU11,
BGLU12, BGLU13, BGLU14, BGLU15, BGLU16, BGLU17, BGLU18, BGLU19, BGLU2, BGLU21, BGLU22, BGLU24, BGLU25, BGLU27, BGLU28, BGLU29, BGLU3, BGLU31, BGLU32, BGLU33, BGLU4, BGLU41, BGLU42, BGLU43, BGLU45,
BGLU46, BGLU6, BGLU7, BGLU8, BGLU9, BG_PPAP, BST1, CEP3, ChiC, CP1, CVL1, CVP2, cwINV6, DIN2, ENDO3, ENDO4, ENDO5, FHIT, FRA3, FUC1, GGH1, GGH2, GGH3, HGL1, HINT 2,
HINT3, IP5PI, IP5PII, MEE48, PEN2, PEPC1, PGA4, PLDBETA1, PLDDELTA, PLDGAMMA2, PP2A-1, PP2A-3, PPX2, PYK10, RIBA2, RIBA3, XCP1

Enzyme classification > EC_4 lyases (32):
ACA6, AT5G28237, ACS12, AT3G55140, LOS2, AT5G22020, ACA3, CYN, ACA4, LAP3, AT3G57030, AT3G57010, ACS10, ACA2, AT3G09540, ACA7, SS3, SSL3, AT3G57020, AT3G51450, ACA5, AT1G74010, YLS2, SSL1, ACA1,
AT1G29810, SS2, ISPF, AT3G60950, SSL4, AT3G51440, SSL2

Enzyme classification > EC_5 isomerases (13):
- PDIL1-6 (PDI-like 1-6)
- AT1G21440 (Phosphoenolpyruvate carboxylase family protein)
- iPGAM2 (Phosphoglycerate mutase, 2,3-bisphosphoglycerate-independent)
- PDIL1-3 (PDI-like 1-3)
- AT2G43180 (Phosphoenolpyruvate carboxylase family protein)
- AT1G44478 (Cyclophilin)
- PDIL1-2 (PDI-like 1-2)
- AT5G57655 (xylose isomerase family protein)
- PDIL1-4 (PDI-like 1-4)
- PDIL1-5 (PDI-like 1-5)
- AT1G77060 (Phosphoenolpyruvate carboxylase family protein)
- PDIL1-1 (PDI-like 1-1)
- iPGAM1 (Phosphoglycerate mutase, 2,3-bisphosphoglycerate-independent)

Enzyme classification > EC_6 ligases (9):
AT1G68420 LACS3 LACS9 LACS1 LACS2 AT4G11030 AT1G18130 MCCA LACS8
